Histidine metabolism - Ferroplasma acidiphilum
KEGG pathway fai00340
Organism: Ferroplasma acidiphilum (Prokaryotes > Archaea > Thermoplasmatota > Ferroplasma)
Projected from a reference pathway through KEGG orthologs, so not all of it need apply to this organism.
Class: Metabolism > Amino acid metabolism

[Histidine biosynthesis, PRPP => histidine (module M00026, partly present)]
(1) 5-Phospho-alpha-D-ribose 1-diphosphate <=> 1-(5-Phospho-D-ribosyl)-ATP. 1-(5-Phospho-D-ribosyl)-ATP + Diphosphate <=> ATP + 5-Phospho-alpha-D-ribose 1-diphosphate (R01071, EC 2.4.2.17). Catalysed by ATP phosphoribosyltransferase: FAD_1454; ATP phosphoribosyltransferase regulatory subunit: FAD_1455.
(2) 1-(5-Phospho-D-ribosyl)-ATP => Phosphoribosyl-AMP. 1-(5-Phospho-D-ribosyl)-ATP + H2O <=> Phosphoribosyl-AMP + Diphosphate (R04035, EC 3.6.1.31). Catalysed by phosphoribosyl-AMP cyclohydrolase / phosphoribosyl-ATP pyrophosphohydrolase: FAD_1448.
(3) Phosphoribosyl-AMP => 5-(5-Phospho-D-ribosylaminoformimino)-1-(5-phosphoribosyl)-imidazole-4-carboxamide. Phosphoribosyl-AMP + H2O <=> 5-(5-Phospho-D-ribosylaminoformimino)-1-(5-phosphoribosyl)-imidazole-4-carboxamide (R04037, EC 3.5.4.19). Catalysed by phosphoribosyl-AMP cyclohydrolase / phosphoribosyl-ATP pyrophosphohydrolase: FAD_1448.
(4) 5-(5-Phospho-D-ribosylaminoformimino)-1-(5-phosphoribosyl)-imidazole-4-carboxamide <=> N-(5'-Phospho-D-1'-ribulosylformimino)-5-amino-1-(5''-phospho-D-ribosyl)-4-imidazolecarboxamide (R04640, EC 5.3.1.16). Catalysed by phosphoribosylformimino-5-aminoimidazole carboxamide ribotide isomerase: FAD_1450.
(5) N-(5'-Phospho-D-1'-ribulosylformimino)-5-amino-1-(5''-phospho-D-ribosyl)-4-imidazolecarboxamide => D-erythro-1-(Imidazol-4-yl)glycerol 3-phosphate. N-(5'-Phospho-D-1'-ribulosylformimino)-5-amino-1-(5''-phospho-D-ribosyl)-4-imidazolecarboxamide + L-Glutamine <=> D-erythro-1-(Imidazol-4-yl)glycerol 3-phosphate + 1-(5'-Phosphoribosyl)-5-amino-4-imidazolecarboxamide + L-Glutamate (R04558, EC 4.3.2.10). Catalysed by imidazole glycerol-phosphate synthase subunit HisF: FAD_1449; imidazole glycerol-phosphate synthase subunit HisH: FAD_1451.
(6) D-erythro-1-(Imidazol-4-yl)glycerol 3-phosphate => 3-(Imidazol-4-yl)-2-oxopropyl phosphate. D-erythro-1-(Imidazol-4-yl)glycerol 3-phosphate <=> 3-(Imidazol-4-yl)-2-oxopropyl phosphate + H2O (R03457, EC 4.2.1.19). Catalysed by imidazoleglycerol-phosphate dehydratase: FAD_1452.
(7) 3-(Imidazol-4-yl)-2-oxopropyl phosphate <=> L-Histidinol phosphate. L-Histidinol phosphate + 2-Oxoglutarate <=> 3-(Imidazol-4-yl)-2-oxopropyl phosphate + L-Glutamate (R03243, EC 2.6.1.9). Catalysed by histidinol-phosphate aminotransferase: FAD_1384.
(8) L-Histidinol phosphate => L-Histidinol. Reaction R03013. No gene is listed for this step.
(9) L-Histidinol => L-Histidinal. L-Histidinol + NAD+ <=> L-Histidinal + NADH + H+ (R03012, EC 1.1.1.23). Catalysed by histidinol dehydrogenase: FAD_1453.
(10) L-Histidinal => L-Histidine. L-Histidinal + H2O + NAD+ <=> L-Histidine + NADH + H+ (R01163, EC 1.1.1.23). Catalysed by histidinol dehydrogenase: FAD_1453.

[Histidine degradation, histidine => N-formiminoglutamate => glutamate (module M00045, partly present)]
(1) L-Histidine => Urocanate. L-Histidine <=> Urocanate + Ammonia (R01168, EC 4.3.1.3). Catalysed by histidine ammonia-lyase: FAD_1395.
(2) Urocanate => 4-Imidazolone-5-propanoate. 4-Imidazolone-5-propanoate <=> Urocanate + H2O (R02914, EC 4.2.1.49). Catalysed by urocanate hydratase: FAD_1379.
(3) 4-Imidazolone-5-propanoate => N-Formimino-L-glutamate. Reaction R02288. No gene is listed for this step.
(4) N-Formimino-L-glutamate => N-Formyl-L-glutamate. Reaction R02286. No gene is listed for this step.
(5) N-Formyl-L-glutamate => L-Glutamate. Reaction R00525. No gene is listed for this step.
* Alternative to steps 4-5: N-Formimino-L-glutamate <=> L-Glutamate. 5-Formiminotetrahydrofolate + L-Glutamate <=> Tetrahydrofolate + N-Formimino-L-glutamate (R02287, EC 2.1.2.5). Catalysed by glutamate formiminotransferase / 5-formyltetrahydrofolate cyclo-ligase: FAD_1385.
